Prephenate biosynthesis in Polaromonas vacuolata

Class: Metabolic intermediate biosynthesis. Proteins placed by automatic annotation (unreviewed entries).

Sub-pathway: prephenate from chorismate
Step 1 of 1: chorismate mutase (EC 5.4.99.5); prephenate dehydratase (EC 4.2.1.51). Genes: pheA (HC248_00824, A0A6H2H7G8)
  chorismate = prephenate [RHEA:13897]
  prephenate + H(+) = 3-phenylpyruvate + CO2 + H2O [RHEA:21648]
